Gemmobacter-aquarius (paromita98/RECONSTRUCTION-OF-GENOME-SCALE-METABOLIC-MODEL): butachlor degradation
Organism: Paragemmobacter aquarius
3 reactions.

reaction | equation | compartment | EC | gene rule | PMID
rxn03599_c0: Chloroacetic acid halidohydrolase | H2O + Chloroacetic acid <-> H+ + Glycolate + Cl- | cytosol | 3.8.1.3 | - | -
rxn02050_c0: rxn02050 | H+ + Glycolate + F- <-> H2O + HFA | cytosol | 3.8.1.3 | - | -
rxn06154_c0: Haloacetate halidohydrolase | H2O + Haloacetate <-> H+ + Glycolate + Halide | cytosol | 3.8.1.3 | - | -